Organism: Saccharomonospora viridis DSM 43017, genome GCF_000023865.1 (Actinomycetota); 8 of 12 orthologous groups of one pathway present.

- AtpA, FoF1-type ATP synthase, alpha subunit (COG0056; EC 7.1.2.2): SVIR_RS14445 (WP_015787247.1, 548 aa)
  ATP + H2O + 4 H(+)(in) = ADP + phosphate + 5 H(+)(out)
- AtpD, FoF1-type ATP synthase, beta subunit (COG0055; EC 7.1.2.2): SVIR_RS14435 (WP_015787245.1, 477 aa)
  ATP + H2O + 4 H(+)(in) = ADP + phosphate + 5 H(+)(out)
- AtpG, FoF1-type ATP synthase, gamma subunit (COG0224; EC 7.1.2.2): SVIR_RS14440 (WP_015787246.1, 311 aa)
  ATP + H2O + 4 H(+)(in) = ADP + phosphate + 5 H(+)(out)
- AtpH, FoF1-type ATP synthase, delta subunit (COG0712; EC 7.1.2.2): SVIR_RS14450 (WP_015787248.1, 273 aa)
  ATP + H2O + 4 H(+)(in) = ADP + phosphate + 5 H(+)(out)
- AtpC, FoF1-type ATP synthase, epsilon subunit (COG0355; EC 7.1.2.2): SVIR_RS14430 (WP_037307997.1, 121 aa)
  ATP + H2O + 4 H(+)(in) = ADP + phosphate + 5 H(+)(out)
- AtpB, FoF1-type ATP synthase, membrane subunit a (COG0356; EC 7.1.2.2): SVIR_RS14465 (WP_037308004.1, 260 aa)
  ATP + H2O + 4 H(+)(in) = ADP + phosphate + 5 H(+)(out)
- AtpF, FoF1-type ATP synthase, membrane subunit b or b' (COG0711; EC 7.1.2.2): SVIR_RS14455 (WP_015787249.1, 182 aa)
  ATP + H2O + 4 H(+)(in) = ADP + phosphate + 5 H(+)(out)
- AtpE, FoF1-type ATP synthase, membrane subunit c/Archaeal/vacuolar-type H+-ATPase, subunit K (COG0636; EC 7.1.2.2): SVIR_RS14460 (WP_037308001.1, 79 aa)
  ATP + H2O + 4 H(+)(in) = ADP + phosphate + 5 H(+)(out)
Not found in this genome: AtpI (COG3312), AtpZ (COG5336), Atp1 (COG5756), AtpR (COG5757)

Pathway or system: FoF1-type ATP synthase.
